MapMan bin: Protein biosynthesis > translation initiation > eIF2A-eIF5B initiator tRNA carrier complex
Species: Musa acuminata
Database: MapMan bin assignment (PLAZA 5.0)
Identifier: 17.4.3
Parent bin: Protein biosynthesis > translation initiation
Child terms with annotated genes: Protein biosynthesis > translation initiation > eIF2A-eIF5B initiator tRNA carrier complex > component eIF2A (1); Protein biosynthesis > translation initiation > eIF2A-eIF5B initiator tRNA carrier complex > Met-tRNA positioning component eIF5B (2)

Protein biosynthesis > translation initiation > eIF2A-eIF5B initiator tRNA carrier complex > component eIF2A (1):
Ma06_g30470

Protein biosynthesis > translation initiation > eIF2A-eIF5B initiator tRNA carrier complex > Met-tRNA positioning component eIF5B (2):
Ma05_g09400 Ma04_g25010
